EMBL GEMs Halomonas lutea DSM 23508: Aromatic Compounds Degradation, B Ketoadipate pathway
Organism: Halomonas lutea DSM 23508
22 reactions and 18 genes.
The model file names no subsystems; reactions are grouped by the subsystem or pathway that their identifiers have in BiGG, VMH, KEGG or MetaCyc, so a group may be only a fragment of its pathway.

1. 4-Coumarate:Coa Ligase (AMP-Forming), EC 6.2.1.12
   ATP + CoA + Trans 4 Hydroxycinnamate -> AMP + Diphosphate + P coumaroyl CoA C30H38N7O18P3S1  (cytosol)
   Genes: WP_019020756.1

2. Enoyl CoA hydratasealdolase
   H2O + P coumaroyl CoA C30H38N7O18P3S1 -> Acetyl-CoA + 4-Hydroxybenzaldehyde  (cytosol)
   Genes: WP_019020763.1

3. 4 hydroxybenzoate NADPHoxygen oxidoreductase  3 hydroxylating, EC 1.14.13.33
   4-Hydroxybenzoate + H+ + NADPH + O2 -> H2O + NADP+ + 3,4-Dihydroxybenzoate  (cytosol)
   Genes: WP_019019915.1

4. Protocatechuate 3 4 dioxygenase, EC 1.13.11.3
   O2 + 3,4-Dihydroxybenzoate -> 2 H+ + Cis,cis-Butadiene-1,2,4-tricarboxylate  (cytosol)
   Genes: WP_019019902.1 and WP_019019903.1

5. MUCCY kt, EC 5.5.1.2
   H+ + Cis,cis-Butadiene-1,2,4-tricarboxylate -> 4-Carboxymuconolactone  (cytosol)
   Genes: WP_019020751.1

6. 4CMLCL kt, EC 4.1.1.44
   H+ + 4-Carboxymuconolactone -> CO2 + 5-Oxo-4,5-dihydrofuran-2-acetate  (cytosol)

7. Mucolactone isomerase, EC 5.3.3.4
   Mucolactone <-> 5-Oxo-4,5-dihydrofuran-2-acetate  (cytosol)
   Genes: WP_019020767.1

8. 3-oxoadipate enol-lactone hydrolase, EC 3.1.1.24
   H2O + 5-Oxo-4,5-dihydrofuran-2-acetate -> H+ + 3-Oxoadipate  (cytosol)

9. 3-oxoadipate CoA-transferase, EC 2.8.3.6
   Succinyl-CoA + 3-Oxoadipate -> 3-Oxoadipyl-CoA + Succinate  (cytosol)

10. Benzoate 1,2-dioxygenase, EC 1.14.12.10
   H+ + NADH + O2 + Benzoate -> NAD+ + Cis-1,2-Dihydroxycyclohexa-3,5-diene-1-carboxylate  (cytosol)
   Genes: (WP_019020770.1 and WP_019020771.1) or (WP_019018900.1 and WP_019020770.1 and WP_019020771.1) or (WP_019020770.1 and WP_019020771.1 and WP_026300707.1)

11. 1,2-dihydrodihydroxybenzoate dehydrogenase, EC 1.3.1.25
   NAD+ + Cis-1,2-Dihydroxycyclohexa-3,5-diene-1-carboxylate -> CO2 + NADH + Catechol  (cytosol)
   Genes: WP_019020772.1

12. Catechol 1,2-dioxygenase;, EC 1.13.11.1
   O2 + Catechol -> 2 H+ + Cis,cis-Muconate  (cytosol)
   Genes: WP_019020768.1

13. Muconate cycloisomerase, EC 5.5.1.1
   H+ + Cis,cis-Muconate <-> Mucolactone  (cytosol)
   Genes: WP_019020766.1

14. Feruloyl coenzyme A synthetase  AMP forming, EC 6.2.1.12
   ATP + CoA + 3,4-Dihydroxy-trans-cinnamate -> AMP + Diphosphate + Caffeoyl-CoA  (cytosol)
   Genes: WP_019020756.1

15. Enoyl CoA hydratasealdolase
   H2O + Caffeoyl-CoA -> Acetyl-CoA + 3,4-dihydroxybenzaldehyde  (cytosol)
   Genes: WP_019020763.1

16. VNDH 3
   H2O + NAD+ + 3,4-dihydroxybenzaldehyde -> 2 H+ + NADH + 3,4-Dihydroxybenzoate  (cytosol)
   Genes: WP_019019896.1

17. Coniferyl alcohol dehydrogenase
   NAD+ + Coniferol -> H+ + NADH + Coniferyl aldehyde  (cytosol)

18. Coniferyl aldehyde dehydrogenase, EC 1.2.1.68
   H2O + NAD+ + Coniferyl aldehyde -> 2 H+ + NADH + Ferulate  (cytosol)
   Genes: WP_019020148.1

19. Feruloyl coenzyme A synthetase  AMP forming, EC 6.2.1.34
   ATP + CoA + Ferulate -> AMP + Diphosphate + Feruloyl-CoA  (cytosol)
   Genes: WP_019020756.1

20. Enoyl coa hydratasealdolase, EC 4.1.2.41
   H2O + Feruloyl-CoA -> Acetyl-CoA + Vanillin  (cytosol)
   Genes: WP_019020763.1

21. VanillinNAD oxidoreductase, EC 1.2.1.67
   H2O + NAD+ + Vanillin -> 2 H+ + NADH + Vanillate  (cytosol)
   Genes: WP_019019896.1

22. Vanillateoxygen oxidoreductase  demethylating, EC 1.14.13.82
   H+ + NADH + O2 + Vanillate -> Formaldehyde + H2O + NAD+ + 3,4-Dihydroxybenzoate  (cytosol)
   Genes: WP_019019911.1 and WP_019019912.1